# Cell cycle organisation > mitosis and meiosis > chromosome segregation > kinetochore proteins

Organism: Vanilla planifolia
Source: MapMan bin assignment (PLAZA 5.0)

Cell cycle organisation > mitosis and meiosis > chromosome segregation > kinetochore proteins > kinetochore assembly protein (CENP-C) (1):
HPP92_017895

Cell cycle organisation > mitosis and meiosis > chromosome segregation > kinetochore proteins > NDC80 outer kinetochore complex (6):
- HPP92_000323
- HPP92_011366
- HPP92_011588
- HPP92_025499
- HPP92_025538
- HPP92_026283

Cell cycle organisation > mitosis and meiosis > chromosome segregation > kinetochore proteins > center kinetochore protein (Mis12) (1):
- HPP92_015441

Identifier: 13.3.2.3
Parent bin: Cell cycle organisation > mitosis and meiosis > chromosome segregation
Child terms with annotated genes: Cell cycle organisation > mitosis and meiosis > chromosome segregation > kinetochore proteins > kinetochore assembly protein (CENP-C) (1); Cell cycle organisation > mitosis and meiosis > chromosome segregation > kinetochore proteins > NDC80 outer kinetochore complex (6); Cell cycle organisation > mitosis and meiosis > chromosome segregation > kinetochore proteins > center kinetochore protein (Mis12) (1)
